MapMan bin: DNA damage response > nucleotide excision repair (NER) > global genome nucleotide excision repair (GG-NER) > UV-damaged DNA-binding protein (UV-DDB) heterodimer > component DDB2
Species: Carpinus fangiana
Database: MapMan bin assignment (PLAZA 5.0)
Identifier: 14.6.1.3.2
Parent bin: DNA damage response > nucleotide excision repair (NER) > global genome nucleotide excision repair (GG-NER) > UV-damaged DNA-binding protein (UV-DDB) heterodimer

Genes assigned to this bin (1):
- Cfa011691
